Solute transport > carrier-mediated transport > APC-type transporter superfamily > AAAP-type transporter activities > amino acid transporter *(AVT6)
Solanum tuberosum, MapMan bin assignment (Mercator4 v7, UniTato)

Identifier: 24.2.3.4.8
Parent bin: Solute transport > carrier-mediated transport > APC-type transporter superfamily > AAAP-type transporter activities

Genes assigned to this bin (7):
Soltu.DM.02G030410 Soltu.DM.02G009040 Soltu.DM.03G031540 Soltu.DM.05G022370 Soltu.DM.06G010570 Soltu.DM.04G032170 Soltu.DM.06G010580
